Organism: Mycobacterium ulcerans Agy99. Proteins placed by automatic annotation (unreviewed entries).

Member: 6-carboxytetrahydropterin synthase (EC 4.1.2.50). Genes: MUL_1264 (A0PNB2)
  7,8-dihydroneopterin 3'-triphosphate + H2O = 6-carboxy-5,6,7,8-tetrahydropterin + triphosphate + acetaldehyde + 2 H(+) [RHEA:27966]

Pathway: 7-cyano-7-deazaguanine biosynthesis (purine metabolism) in Mycobacterium ulcerans Agy99.
